Putative Transporters in Erwinia toletana DAPP PG 735
Subsystem of EMBL GEMs Erwinia toletana DAPP PG 735, a genome-scale metabolic model of Erwinia toletana DAPP PG 735. It holds 3 reactions and 3 genes.
The model file names no subsystems; reactions are grouped by the subsystem or pathway that their identifiers have in BiGG, VMH, KEGG or MetaCyc, so a group may be only a fragment of its pathway.

1. D-galactarte transport via proton symport, reversible (GALCTt2r)
   D-Galactarate [extracellular space] + H+ [extracellular space] ⇌ D-Galactarate [cytosol] + H+ [cytosol]
   Genes: WP_017800544.1

2. D-glucarate transport via proton symport, reversible (GLCRt2r)
   D-Glucarate [extracellular space] + H+ [extracellular space] ⇌ D-Glucarate [cytosol] + H+ [cytosol]
   Genes: WP_017800544.1 or WP_017803606.1

3. 3-phenylpropionate transport via proton symport, reversible (PPPNt2r)
   H+ [extracellular space] + Phenylpropanoate [extracellular space] ⇌ H+ [cytosol] + Phenylpropanoate [cytosol]
   Genes: WP_017803164.1

Genes: WP_017800544.1, WP_017803606.1, WP_017803164.1